LOC107425259 targets
Ziziphus jujuba, PlantRegMap

Product: protein indeterminate-domain 7
Method: promoter motif matches that lie in conserved elements or pass the FunTFBS conservation filter

Targets with a functional binding site (FunTFBS) (48):
LOC107403569 LOC107430922 LOC107407485 LOC107414545 LOC107421150 LOC107429680 LOC107420803 LOC107428104 LOC107418470 LOC107406963 LOC107422438 LOC107426694 LOC107411533 LOC107411602 LOC107421205 LOC107434121 LOC107427174 LOC107434999 LOC107411656 LOC107422010 LOC107404207 LOC107428554 LOC107430493 LOC107432551 LOC107431070
LOC107407605 LOC107422609 LOC107424199 LOC107407627 LOC107423035 LOC107407479 LOC107414601 LOC107431815 LOC107423079 LOC107424170 LOC107421815 LOC107417233 LOC107417394 LOC107424102 LOC107407631 LOC107424844 LOC107415930 LOC107414111 LOC107429136 LOC107423814 LOC107435219 LOC107429147 LOC107427521

Targets with a motif in a conserved element (96):
LOC107405272, LOC107430252, LOC107412766, LOC107413802, LOC107423971, LOC107420005, LOC107415544, LOC107431422, LOC107427866, LOC107423997, LOC107432964, LOC107404710, LOC107430738, LOC107411158, LOC107427620, LOC107428947, LOC107412001, LOC107424746, LOC107418431, LOC107429808, LOC107417040, LOC107415449, LOC107432990, LOC107424560, LOC107406760,
LOC107404938, LOC107434340, LOC107425185, LOC107429852, LOC107433881, LOC107429125, LOC107420132, LOC107418483, LOC107428012, LOC107420341, LOC107411434, LOC107430987, LOC107430055, LOC107425929, LOC107431863, LOC107406788, LOC107410975, LOC107421612, LOC107425152, LOC107420905, LOC107415326, LOC107419759, LOC107406676, LOC107422865, LOC107413391,
LOC107432796, LOC107404320, LOC107418068, LOC107417305, LOC107426393, LOC107426117, LOC107417676, LOC107428844, LOC107430212, LOC107411655, LOC107433122, LOC107421852, LOC107435845, LOC107423995, LOC107422165, LOC107417581, LOC107406114, LOC107414014, LOC107429709, LOC107413541, LOC107412593, LOC107424376, LOC107404733, LOC107406663, LOC107412042,
LOC107415997, LOC107435430, LOC107418590, LOC107433926, LOC107428372, LOC107412927, LOC107426883, LOC107413964, LOC107435431, LOC107415974, LOC107429376, LOC107414013, LOC107411135, LOC107418391, LOC107419222, LOC107417346, LOC107410699, LOC107424358, LOC107428227, LOC107421878, LOC107412912
